One subsystem of 10093 (GEMsforTrophicLevels), a genome-scale metabolic model of Mus pahari: 59 reactions and 20 genes.

reaction | equation | compartment | EC | gene rule | PMID
HMR_7335 | CMP-N-acetylneuraminate + l2fn2m2masn => CMP + H+ + keratan sulfate I biosynthesis, precursor 1 | Golgi apparatus | 2.4.99.6 | St3gal4 [MGP_PahariEiJ_G0014813] or St3gal3 [MGP_PahariEiJ_G0028700] | -
HMR_7336 | keratan sulfate I biosynthesis, precursor 1 + UDP-N-acetylglucosamine => H+ + keratan sulfate I biosynthesis, precursor 2 + UDP | Golgi apparatus | - | B4gat1 [MGP_PahariEiJ_G0014026] or B3gnt2 [MGP_PahariEiJ_G0016760] or B3gntl1 [MGP_PahariEiJ_G0018695] or B3gnt8 [MGP_PahariEiJ_G0021227] or B3gnt3 [MGP_PahariEiJ_G0021666] or B3gnt4 [MGP_PahariEiJ_G0024308] or B3gnt7 [MGP_PahariEiJ_G0027598] | -
HMR_7337 | keratan sulfate I biosynthesis, precursor 2 + UDP-galactose => H+ + keratan sulfate I biosynthesis, precursor 3 + UDP | Golgi apparatus | - | B4galt1 [MGP_PahariEiJ_G0024023] or B4galt5 [MGP_PahariEiJ_G0026147] or B4galt3 [MGP_PahariEiJ_G0028099] or B4galt2 [MGP_PahariEiJ_G0028695] | -
HMR_7338 | keratan sulfate I biosynthesis, precursor 3 + UDP-N-acetylglucosamine => H+ + keratan sulfate I biosynthesis, precursor 4 + UDP | Golgi apparatus | - | B4gat1 [MGP_PahariEiJ_G0014026] or B3gnt2 [MGP_PahariEiJ_G0016760] or B3gntl1 [MGP_PahariEiJ_G0018695] or B3gnt8 [MGP_PahariEiJ_G0021227] or B3gnt3 [MGP_PahariEiJ_G0021666] or B3gnt4 [MGP_PahariEiJ_G0024308] or B3gnt7 [MGP_PahariEiJ_G0027598] | -
HMR_7339 | keratan sulfate I biosynthesis, precursor 4 + PAPS => H+ + keratan sulfate I biosynthesis, precursor 5 + PAP | Golgi apparatus | 2.8.2.- | Chst2 [MGP_PahariEiJ_G0015397] or Chst4 [MGP_PahariEiJ_G0023152] | -
HMR_7340 | keratan sulfate I biosynthesis, precursor 5 + UDP-galactose => H+ + keratan sulfate I biosynthesis, precursor 6 + UDP | Golgi apparatus | - | B4galt1 [MGP_PahariEiJ_G0024023] or B4galt5 [MGP_PahariEiJ_G0026147] or B4galt3 [MGP_PahariEiJ_G0028099] or B4galt2 [MGP_PahariEiJ_G0028695] | -
HMR_7341 | keratan sulfate I biosynthesis, precursor 6 + UDP-N-acetylglucosamine => H+ + keratan sulfate I biosynthesis, precursor 7 + UDP | Golgi apparatus | - | B4gat1 [MGP_PahariEiJ_G0014026] or B3gnt2 [MGP_PahariEiJ_G0016760] or B3gntl1 [MGP_PahariEiJ_G0018695] or B3gnt8 [MGP_PahariEiJ_G0021227] or B3gnt3 [MGP_PahariEiJ_G0021666] or B3gnt4 [MGP_PahariEiJ_G0024308] or B3gnt7 [MGP_PahariEiJ_G0027598] | -
HMR_7342 | keratan sulfate I biosynthesis, precursor 7 + PAPS => H+ + keratan sulfate I biosynthesis, precursor 8 + PAP | Golgi apparatus | 2.8.2.- | Chst2 [MGP_PahariEiJ_G0015397] or Chst4 [MGP_PahariEiJ_G0023152] | -
HMR_7343 | keratan sulfate I biosynthesis, precursor 8 + UDP-galactose => H+ + keratan sulfate I biosynthesis, precursor 9 + UDP | Golgi apparatus | - | B4galt1 [MGP_PahariEiJ_G0024023] or B4galt5 [MGP_PahariEiJ_G0026147] or B4galt3 [MGP_PahariEiJ_G0028099] or B4galt2 [MGP_PahariEiJ_G0028695] | -
HMR_7344 | keratan sulfate I biosynthesis, precursor 9 + UDP-N-acetylglucosamine => H+ + keratan sulfate I biosynthesis, precursor 10 + UDP | Golgi apparatus | - | B4gat1 [MGP_PahariEiJ_G0014026] or B3gnt2 [MGP_PahariEiJ_G0016760] or B3gntl1 [MGP_PahariEiJ_G0018695] or B3gnt8 [MGP_PahariEiJ_G0021227] or B3gnt3 [MGP_PahariEiJ_G0021666] or B3gnt4 [MGP_PahariEiJ_G0024308] or B3gnt7 [MGP_PahariEiJ_G0027598] | -
HMR_7345 | keratan sulfate I biosynthesis, precursor 10 + PAPS => H+ + keratan sulfate I biosynthesis, precursor 11 + PAP | Golgi apparatus | 2.8.2.- | Chst2 [MGP_PahariEiJ_G0015397] or Chst4 [MGP_PahariEiJ_G0023152] | -
HMR_7346 | keratan sulfate I biosynthesis, precursor 11 + UDP-galactose => H+ + keratan sulfate I biosynthesis, precursor 12 + UDP | Golgi apparatus | - | B4galt1 [MGP_PahariEiJ_G0024023] or B4galt5 [MGP_PahariEiJ_G0026147] or B4galt3 [MGP_PahariEiJ_G0028099] or B4galt2 [MGP_PahariEiJ_G0028695] | -
HMR_7347 | keratan sulfate I biosynthesis, precursor 12 + UDP-N-acetylglucosamine => H+ + keratan sulfate I biosynthesis, precursor 13 + UDP | Golgi apparatus | - | B4gat1 [MGP_PahariEiJ_G0014026] or B3gnt2 [MGP_PahariEiJ_G0016760] or B3gntl1 [MGP_PahariEiJ_G0018695] or B3gnt8 [MGP_PahariEiJ_G0021227] or B3gnt3 [MGP_PahariEiJ_G0021666] or B3gnt4 [MGP_PahariEiJ_G0024308] or B3gnt7 [MGP_PahariEiJ_G0027598] | -
HMR_7348 | keratan sulfate I biosynthesis, precursor 13 + PAPS => H+ + keratan sulfate I biosynthesis, precursor 14 + PAP | Golgi apparatus | 2.8.2.- | Chst2 [MGP_PahariEiJ_G0015397] or Chst4 [MGP_PahariEiJ_G0023152] | -
HMR_7349 | keratan sulfate I biosynthesis, precursor 14 + UDP-galactose => H+ + keratan sulfate I biosynthesis, precursor 15 + UDP | Golgi apparatus | - | B4galt1 [MGP_PahariEiJ_G0024023] or B4galt5 [MGP_PahariEiJ_G0026147] or B4galt3 [MGP_PahariEiJ_G0028099] or B4galt2 [MGP_PahariEiJ_G0028695] | -
HMR_7350 | keratan sulfate I biosynthesis, precursor 15 + UDP-N-acetylglucosamine => H+ + keratan sulfate I biosynthesis, precursor 16 + UDP | Golgi apparatus | - | B4gat1 [MGP_PahariEiJ_G0014026] or B3gnt2 [MGP_PahariEiJ_G0016760] or B3gntl1 [MGP_PahariEiJ_G0018695] or B3gnt8 [MGP_PahariEiJ_G0021227] or B3gnt3 [MGP_PahariEiJ_G0021666] or B3gnt4 [MGP_PahariEiJ_G0024308] or B3gnt7 [MGP_PahariEiJ_G0027598] | -
HMR_7351 | keratan sulfate I biosynthesis, precursor 16 + PAPS => H+ + keratan sulfate I biosynthesis, precursor 17 + PAP | Golgi apparatus | 2.8.2.- | Chst2 [MGP_PahariEiJ_G0015397] or Chst4 [MGP_PahariEiJ_G0023152] | -
HMR_7352 | keratan sulfate I biosynthesis, precursor 17 + UDP-galactose => H+ + keratan sulfate I biosynthesis, precursor 18 + UDP | Golgi apparatus | - | B4galt1 [MGP_PahariEiJ_G0024023] or B4galt5 [MGP_PahariEiJ_G0026147] or B4galt3 [MGP_PahariEiJ_G0028099] or B4galt2 [MGP_PahariEiJ_G0028695] | -
HMR_7353 | keratan sulfate I biosynthesis, precursor 18 + UDP-N-acetylglucosamine => H+ + keratan sulfate I biosynthesis, precursor 19 + UDP | Golgi apparatus | - | B4gat1 [MGP_PahariEiJ_G0014026] or B3gnt2 [MGP_PahariEiJ_G0016760] or B3gntl1 [MGP_PahariEiJ_G0018695] or B3gnt8 [MGP_PahariEiJ_G0021227] or B3gnt3 [MGP_PahariEiJ_G0021666] or B3gnt4 [MGP_PahariEiJ_G0024308] or B3gnt7 [MGP_PahariEiJ_G0027598] | -
HMR_7354 | keratan sulfate I biosynthesis, precursor 19 + PAPS => H+ + keratan sulfate I biosynthesis, precursor 20 + PAP | Golgi apparatus | 2.8.2.- | Chst2 [MGP_PahariEiJ_G0015397] or Chst4 [MGP_PahariEiJ_G0023152] | -
HMR_7355 | keratan sulfate I biosynthesis, precursor 20 + UDP-galactose => H+ + keratan sulfate I biosynthesis, precursor 21 + UDP | Golgi apparatus | - | B4galt1 [MGP_PahariEiJ_G0024023] or B4galt5 [MGP_PahariEiJ_G0026147] or B4galt3 [MGP_PahariEiJ_G0028099] or B4galt2 [MGP_PahariEiJ_G0028695] | -
HMR_7356 | keratan sulfate I biosynthesis, precursor 21 + UDP-N-acetylglucosamine => H+ + keratan sulfate I biosynthesis, precursor 22 + UDP | Golgi apparatus | - | B4gat1 [MGP_PahariEiJ_G0014026] or B3gnt2 [MGP_PahariEiJ_G0016760] or B3gntl1 [MGP_PahariEiJ_G0018695] or B3gnt8 [MGP_PahariEiJ_G0021227] or B3gnt3 [MGP_PahariEiJ_G0021666] or B3gnt4 [MGP_PahariEiJ_G0024308] or B3gnt7 [MGP_PahariEiJ_G0027598] | -
HMR_7357 | keratan sulfate I biosynthesis, precursor 22 + PAPS => H+ + keratan sulfate I biosynthesis, precursor 23 + PAP | Golgi apparatus | 2.8.2.- | Chst2 [MGP_PahariEiJ_G0015397] or Chst4 [MGP_PahariEiJ_G0023152] | -
HMR_7358 | keratan sulfate I biosynthesis, precursor 23 + UDP-galactose => H+ + keratan sulfate I biosynthesis, precursor 24 + UDP | Golgi apparatus | - | B4galt1 [MGP_PahariEiJ_G0024023] or B4galt5 [MGP_PahariEiJ_G0026147] or B4galt3 [MGP_PahariEiJ_G0028099] or B4galt2 [MGP_PahariEiJ_G0028695] | -
HMR_7359 | keratan sulfate I biosynthesis, precursor 24 + UDP-N-acetylglucosamine => H+ + keratan sulfate I biosynthesis, precursor 25 + UDP | Golgi apparatus | - | B4gat1 [MGP_PahariEiJ_G0014026] or B3gnt2 [MGP_PahariEiJ_G0016760] or B3gntl1 [MGP_PahariEiJ_G0018695] or B3gnt8 [MGP_PahariEiJ_G0021227] or B3gnt3 [MGP_PahariEiJ_G0021666] or B3gnt4 [MGP_PahariEiJ_G0024308] or B3gnt7 [MGP_PahariEiJ_G0027598] | -
HMR_7360 | keratan sulfate I biosynthesis, precursor 25 + PAPS => H+ + keratan sulfate I biosynthesis, precursor 26 + PAP | Golgi apparatus | 2.8.2.- | Chst2 [MGP_PahariEiJ_G0015397] or Chst4 [MGP_PahariEiJ_G0023152] | -
HMR_7361 | keratan sulfate I biosynthesis, precursor 26 + UDP-galactose => H+ + keratan sulfate I biosynthesis, precursor 27 + UDP | Golgi apparatus | - | B4galt1 [MGP_PahariEiJ_G0024023] or B4galt5 [MGP_PahariEiJ_G0026147] or B4galt3 [MGP_PahariEiJ_G0028099] or B4galt2 [MGP_PahariEiJ_G0028695] | -
HMR_7362 | keratan sulfate I biosynthesis, precursor 27 + UDP-N-acetylglucosamine => H+ + keratan sulfate I biosynthesis, precursor 28 + UDP | Golgi apparatus | - | B4gat1 [MGP_PahariEiJ_G0014026] or B3gnt2 [MGP_PahariEiJ_G0016760] or B3gntl1 [MGP_PahariEiJ_G0018695] or B3gnt8 [MGP_PahariEiJ_G0021227] or B3gnt3 [MGP_PahariEiJ_G0021666] or B3gnt4 [MGP_PahariEiJ_G0024308] or B3gnt7 [MGP_PahariEiJ_G0027598] | -
HMR_7363 | keratan sulfate I biosynthesis, precursor 28 + PAPS => H+ + keratan sulfate I biosynthesis, precursor 29 + PAP | Golgi apparatus | 2.8.2.- | Chst2 [MGP_PahariEiJ_G0015397] or Chst4 [MGP_PahariEiJ_G0023152] | -
HMR_7364 | keratan sulfate I biosynthesis, precursor 29 + UDP-galactose => H+ + keratan sulfate I biosynthesis, precursor 30 + UDP | Golgi apparatus | - | B4galt1 [MGP_PahariEiJ_G0024023] or B4galt5 [MGP_PahariEiJ_G0026147] or B4galt3 [MGP_PahariEiJ_G0028099] or B4galt2 [MGP_PahariEiJ_G0028695] | -
HMR_7365 | keratan sulfate I biosynthesis, precursor 30 + UDP-N-acetylglucosamine => H+ + keratan sulfate I biosynthesis, precursor 31 + UDP | Golgi apparatus | - | B4gat1 [MGP_PahariEiJ_G0014026] or B3gnt2 [MGP_PahariEiJ_G0016760] or B3gntl1 [MGP_PahariEiJ_G0018695] or B3gnt8 [MGP_PahariEiJ_G0021227] or B3gnt3 [MGP_PahariEiJ_G0021666] or B3gnt4 [MGP_PahariEiJ_G0024308] or B3gnt7 [MGP_PahariEiJ_G0027598] | -
HMR_7366 | keratan sulfate I biosynthesis, precursor 31 + PAPS => H+ + keratan sulfate I biosynthesis, precursor 32 + PAP | Golgi apparatus | 2.8.2.- | Chst2 [MGP_PahariEiJ_G0015397] or Chst4 [MGP_PahariEiJ_G0023152] | -
HMR_7367 | keratan sulfate I biosynthesis, precursor 32 + UDP-galactose => H+ + keratan sulfate I biosynthesis, precursor 33 + UDP | Golgi apparatus | - | B4galt1 [MGP_PahariEiJ_G0024023] or B4galt5 [MGP_PahariEiJ_G0026147] or B4galt3 [MGP_PahariEiJ_G0028099] or B4galt2 [MGP_PahariEiJ_G0028695] | -
HMR_7368 | keratan sulfate I biosynthesis, precursor 33 + UDP-N-acetylglucosamine => H+ + keratan sulfate I biosynthesis, precursor 34 + UDP | Golgi apparatus | - | B4gat1 [MGP_PahariEiJ_G0014026] or B3gnt2 [MGP_PahariEiJ_G0016760] or B3gntl1 [MGP_PahariEiJ_G0018695] or B3gnt8 [MGP_PahariEiJ_G0021227] or B3gnt3 [MGP_PahariEiJ_G0021666] or B3gnt4 [MGP_PahariEiJ_G0024308] or B3gnt7 [MGP_PahariEiJ_G0027598] | -
HMR_7369 | keratan sulfate I biosynthesis, precursor 34 + PAPS => H+ + keratan sulfate I biosynthesis, precursor 35 + PAP | Golgi apparatus | 2.8.2.- | Chst2 [MGP_PahariEiJ_G0015397] or Chst4 [MGP_PahariEiJ_G0023152] | -
HMR_7370 | keratan sulfate I biosynthesis, precursor 35 + UDP-galactose => H+ + keratan sulfate I biosynthesis, precursor 36 + UDP | Golgi apparatus | - | B4galt1 [MGP_PahariEiJ_G0024023] or B4galt5 [MGP_PahariEiJ_G0026147] or B4galt3 [MGP_PahariEiJ_G0028099] or B4galt2 [MGP_PahariEiJ_G0028695] | -
HMR_7371 | keratan sulfate I biosynthesis, precursor 36 + PAPS => H+ + keratan sulfate I + PAP | Golgi apparatus | 2.8.2.17, 2.8.2.21 | Chst1 [MGP_PahariEiJ_G0025418] or Chst3 [MGP_PahariEiJ_G0030769] or Chst7 [MGP_PahariEiJ_G0031500] | -
HMR_7442 | CMP-N-acetylneuraminate + core 2 => CMP + H+ + keratan sulfate II biosynthesis, precursor 1 | Golgi apparatus | 2.4.99.4 | St3gal4 [MGP_PahariEiJ_G0014813] or St3gal1 [MGP_PahariEiJ_G0019858] or St3gal2 [MGP_PahariEiJ_G0023165] | -
HMR_7443 | keratan sulfate II biosynthesis, precursor 1 + UDP-galactose => H+ + keratan sulfate II biosynthesis, precursor 2 + UDP | Golgi apparatus | - | B4galt1 [MGP_PahariEiJ_G0024023] or B4galt5 [MGP_PahariEiJ_G0026147] or B4galt3 [MGP_PahariEiJ_G0028099] or B4galt2 [MGP_PahariEiJ_G0028695] | -
HMR_7444 | keratan sulfate II biosynthesis, precursor 2 + UDP-N-acetylglucosamine => H+ + keratan sulfate II biosynthesis, precursor 3 + UDP | Golgi apparatus | - | B4gat1 [MGP_PahariEiJ_G0014026] or B3gnt2 [MGP_PahariEiJ_G0016760] or B3gntl1 [MGP_PahariEiJ_G0018695] or B3gnt8 [MGP_PahariEiJ_G0021227] or B3gnt3 [MGP_PahariEiJ_G0021666] or B3gnt4 [MGP_PahariEiJ_G0024308] or B3gnt7 [MGP_PahariEiJ_G0027598] | -
HMR_7445 | keratan sulfate II biosynthesis, precursor 3 + UDP-galactose => H+ + keratan sulfate II biosynthesis, precursor 4 + UDP | Golgi apparatus | - | B4galt1 [MGP_PahariEiJ_G0024023] or B4galt5 [MGP_PahariEiJ_G0026147] or B4galt3 [MGP_PahariEiJ_G0028099] or B4galt2 [MGP_PahariEiJ_G0028695] | -
HMR_7446 | keratan sulfate II biosynthesis, precursor 4 + UDP-N-acetylglucosamine => H+ + keratan sulfate II biosynthesis, precursor 5 + UDP | Golgi apparatus | - | B4gat1 [MGP_PahariEiJ_G0014026] or B3gnt2 [MGP_PahariEiJ_G0016760] or B3gntl1 [MGP_PahariEiJ_G0018695] or B3gnt8 [MGP_PahariEiJ_G0021227] or B3gnt3 [MGP_PahariEiJ_G0021666] or B3gnt4 [MGP_PahariEiJ_G0024308] or B3gnt7 [MGP_PahariEiJ_G0027598] | -
HMR_7447 | keratan sulfate II biosynthesis, precursor 5 + PAPS => H+ + keratan sulfate II biosynthesis, precursor 6 + PAP | Golgi apparatus | 2.8.2.- | Chst2 [MGP_PahariEiJ_G0015397] or Chst4 [MGP_PahariEiJ_G0023152] | -
HMR_7448 | keratan sulfate II biosynthesis, precursor 6 + UDP-galactose => H+ + keratan sulfate II biosynthesis, precursor 7 + UDP | Golgi apparatus | - | B4galt1 [MGP_PahariEiJ_G0024023] or B4galt5 [MGP_PahariEiJ_G0026147] or B4galt3 [MGP_PahariEiJ_G0028099] or B4galt2 [MGP_PahariEiJ_G0028695] | -
HMR_7449 | keratan sulfate II biosynthesis, precursor 7 + UDP-N-acetylglucosamine => H+ + keratan sulfate II biosynthesis, precursor 8 + UDP | Golgi apparatus | - | B4gat1 [MGP_PahariEiJ_G0014026] or B3gnt2 [MGP_PahariEiJ_G0016760] or B3gntl1 [MGP_PahariEiJ_G0018695] or B3gnt8 [MGP_PahariEiJ_G0021227] or B3gnt3 [MGP_PahariEiJ_G0021666] or B3gnt4 [MGP_PahariEiJ_G0024308] or B3gnt7 [MGP_PahariEiJ_G0027598] | -
HMR_7450 | keratan sulfate II biosynthesis, precursor 8 + PAPS => H+ + keratan sulfate II biosynthesis, precursor 9 + PAP | Golgi apparatus | 2.8.2.- | Chst2 [MGP_PahariEiJ_G0015397] or Chst4 [MGP_PahariEiJ_G0023152] | -
HMR_7451 | keratan sulfate II biosynthesis, precursor 9 + UDP-galactose => H+ + keratan sulfate II biosynthesis, precursor 10 + UDP | Golgi apparatus | - | B4galt1 [MGP_PahariEiJ_G0024023] or B4galt5 [MGP_PahariEiJ_G0026147] or B4galt3 [MGP_PahariEiJ_G0028099] or B4galt2 [MGP_PahariEiJ_G0028695] | -
HMR_7452 | keratan sulfate II biosynthesis, precursor 10 + PAPS => H+ + keratan sulfate II (core 2-linked) + PAP | Golgi apparatus | 2.8.2.17, 2.8.2.21 | Chst1 [MGP_PahariEiJ_G0025418] or Chst3 [MGP_PahariEiJ_G0030769] or Chst7 [MGP_PahariEiJ_G0031500] | -
HMR_7471 | core 4 + 2 UDP-galactose => 2 H+ + keratan sulfate II (core 4-linked), biosynthesis, precursor 1 + 2 UDP | Golgi apparatus | - | B4galt1 [MGP_PahariEiJ_G0024023] or B4galt5 [MGP_PahariEiJ_G0026147] or B4galt3 [MGP_PahariEiJ_G0028099] or B4galt2 [MGP_PahariEiJ_G0028695] | -
HMR_7472 | CMP-N-acetylneuraminate + keratan sulfate II (core 4-linked), biosynthesis, precursor 1 => CMP + H+ + keratan sulfate II (core 4-linked), biosynthesis, precursor 2 | Golgi apparatus | 2.4.99.4 | St3gal4 [MGP_PahariEiJ_G0014813] or St3gal1 [MGP_PahariEiJ_G0019858] or St3gal2 [MGP_PahariEiJ_G0023165] | -
HMR_7473 | keratan sulfate II (core 4-linked), biosynthesis, precursor 2 + UDP-N-acetylglucosamine => H+ + keratan sulfate II (core 4-linked), biosynthesis, precursor 3 + UDP | Golgi apparatus | - | B4gat1 [MGP_PahariEiJ_G0014026] or B3gnt2 [MGP_PahariEiJ_G0016760] or B3gntl1 [MGP_PahariEiJ_G0018695] or B3gnt8 [MGP_PahariEiJ_G0021227] or B3gnt3 [MGP_PahariEiJ_G0021666] or B3gnt4 [MGP_PahariEiJ_G0024308] or B3gnt7 [MGP_PahariEiJ_G0027598] | -
HMR_7474 | keratan sulfate II (core 4-linked), biosynthesis, precursor 3 + UDP-galactose => H+ + keratan sulfate II (core 4-linked), biosynthesis, precursor 4 + UDP | Golgi apparatus | - | B4galt1 [MGP_PahariEiJ_G0024023] or B4galt5 [MGP_PahariEiJ_G0026147] or B4galt3 [MGP_PahariEiJ_G0028099] or B4galt2 [MGP_PahariEiJ_G0028695] | -
HMR_7475 | keratan sulfate II (core 4-linked), biosynthesis, precursor 4 + UDP-N-acetylglucosamine => H+ + keratan sulfate II (core 4-linked), biosynthesis, precursor 5 + UDP | Golgi apparatus | - | B4gat1 [MGP_PahariEiJ_G0014026] or B3gnt2 [MGP_PahariEiJ_G0016760] or B3gntl1 [MGP_PahariEiJ_G0018695] or B3gnt8 [MGP_PahariEiJ_G0021227] or B3gnt3 [MGP_PahariEiJ_G0021666] or B3gnt4 [MGP_PahariEiJ_G0024308] or B3gnt7 [MGP_PahariEiJ_G0027598] | -
HMR_7476 | keratan sulfate II (core 4-linked), biosynthesis, precursor 5 + PAPS => H+ + keratan sulfate II (core 4-linked), biosynthesis, precursor 6 + PAP | Golgi apparatus | 2.8.2.- | Chst2 [MGP_PahariEiJ_G0015397] or Chst4 [MGP_PahariEiJ_G0023152] | -
HMR_7477 | keratan sulfate II (core 4-linked), biosynthesis, precursor 6 + UDP-galactose => H+ + keratan sulfate II (core 4-linked), biosynthesis, precursor 7 + UDP | Golgi apparatus | - | B4galt1 [MGP_PahariEiJ_G0024023] or B4galt5 [MGP_PahariEiJ_G0026147] or B4galt3 [MGP_PahariEiJ_G0028099] or B4galt2 [MGP_PahariEiJ_G0028695] | -
HMR_7478 | keratan sulfate II (core 4-linked), biosynthesis, precursor 7 + UDP-N-acetylglucosamine => H+ + keratan sulfate II (core 4-linked), biosynthesis, precursor 8 + UDP | Golgi apparatus | - | B4gat1 [MGP_PahariEiJ_G0014026] or B3gnt2 [MGP_PahariEiJ_G0016760] or B3gntl1 [MGP_PahariEiJ_G0018695] or B3gnt8 [MGP_PahariEiJ_G0021227] or B3gnt3 [MGP_PahariEiJ_G0021666] or B3gnt4 [MGP_PahariEiJ_G0024308] or B3gnt7 [MGP_PahariEiJ_G0027598] | -
HMR_7479 | keratan sulfate II (core 4-linked), biosynthesis, precursor 8 + PAPS => H+ + keratan sulfate II (core 4-linked), biosynthesis, precursor 9 + PAP | Golgi apparatus | 2.8.2.- | Chst2 [MGP_PahariEiJ_G0015397] or Chst4 [MGP_PahariEiJ_G0023152] | -
HMR_7480 | keratan sulfate II (core 4-linked), biosynthesis, precursor 9 + UDP-galactose => H+ + keratan sulfate II (core 4-linked), biosynthesis, precursor 10 + UDP | Golgi apparatus | - | B4galt1 [MGP_PahariEiJ_G0024023] or B4galt5 [MGP_PahariEiJ_G0026147] or B4galt3 [MGP_PahariEiJ_G0028099] or B4galt2 [MGP_PahariEiJ_G0028695] | -
HMR_7481 | keratan sulfate II (core 4-linked), biosynthesis, precursor 10 + PAPS => H+ + keratan sulfate II (core 4-linked) + PAP | Golgi apparatus | 2.8.2.17, 2.8.2.21 | Chst1 [MGP_PahariEiJ_G0025418] or Chst3 [MGP_PahariEiJ_G0030769] or Chst7 [MGP_PahariEiJ_G0031500] | -

Subsystem: Keratan sulfate biosynthesis